L-isoleucine biosynthesis in Prevotella pectinovora

Class: Amino-acid biosynthesis. Proteins placed by automatic annotation (unreviewed entries).

Sub-pathway: L-isoleucine from 2-oxobutanoate
Step 1 of 4: acetolactate synthase (EC 2.2.1.6). Genes: ST44_08755 (A0A0D0ISU7), ST44_08750 (A0A0D0IYP2)
  2 pyruvate + H(+) = (2S)-2-acetolactate + CO2 [RHEA:25249]
Step 3 of 4: dihydroxy-acid dehydratase (EC 4.2.1.9). Genes: ilvD (ST44_08760, A0A0D0HBT6)
  (2R)-2,3-dihydroxy-3-methylbutanoate = 3-methyl-2-oxobutanoate + H2O [RHEA:24809]
  (2R,3R)-2,3-dihydroxy-3-methylpentanoate = (S)-3-methyl-2-oxopentanoate + H2O [RHEA:27694]
Step 4 of 4: branched-chain-amino-acid transaminase (EC 2.6.1.42). Genes: ST44_11205 (A0A0D0IXS0)
  L-leucine + 2-oxoglutarate = 4-methyl-2-oxopentanoate + L-glutamate [RHEA:18321]
  L-isoleucine + 2-oxoglutarate = (S)-3-methyl-2-oxopentanoate + L-glutamate [RHEA:24801]
  L-valine + 2-oxoglutarate = 3-methyl-2-oxobutanoate + L-glutamate [RHEA:24813]
Step 4 of 4: branched-chain-amino-acid transaminase (EC 2.6.1.42). Genes: ilvE (ST44_06820, A0A0D0ITZ1)
  L-isoleucine + 2-oxoglutarate = (S)-3-methyl-2-oxopentanoate + L-glutamate [RHEA:24801]
  L-valine + 2-oxoglutarate = 3-methyl-2-oxobutanoate + L-glutamate [RHEA:24813]
  L-leucine + 2-oxoglutarate = 4-methyl-2-oxopentanoate + L-glutamate [RHEA:18321]

Not placed at a step:
Other members. Genes: ST44_08740 (A0A0D0I4H7)
